A KEGG organism pathway
Organism: Nocardia sputorum (Prokaryotes > Bacteria > Actinomycetota > Nocardia)
Derived from the reference map by orthology, which does not show that the pathway is active here.

[Reactions]
- UDP-glucose <=> UDP-glucuronate. UDP-glucose + H2O + 2 NAD+ <=> UDP-glucuronate + 2 NADH + 2 H+ (R00286, EC 1.1.1.22). Catalysed by UDPglucose 6-dehydrogenase: ugd (IFM12276_25510), IFM12276_60630.
- D-Xylulose <=> D-Xylulose 5-phosphate. ATP + D-Xylulose <=> ADP + D-Xylulose 5-phosphate (R01639, EC 2.7.1.17). Catalysed by xylulokinase: IFM12276_37520, xylB (IFM12276_37560).
- D-Glucose 1-phosphate => UDP-glucose. UTP + D-Glucose 1-phosphate <=> Diphosphate + UDP-glucose (R00289, EC 2.7.7.9). Catalysed by UTP--glucose-1-phosphate uridylyltransferase: IFM12276_05770, galU (IFM12276_44300).
- 2-Dehydro-3-deoxy-D-xylonate <=> Pyruvate. 2-Dehydro-3-deoxy-D-xylonate <=> Pyruvate + Glycolaldehyde (R01782, EC 4.1.2.28). Catalysed by 2-dehydro-3-deoxy-D-pentonate aldolase: dapA_3 (IFM12276_40910).
- 2,5-Dioxopentanoate => 2-Oxoglutarate. 2,5-Dioxopentanoate + NADP+ + H2O <=> 2-Oxoglutarate + NADPH + H+ (R00264, EC 1.2.1.26). Catalysed by 2,5-dioxopentanoate dehydrogenase: IFM12276_29300.
- D-Ribulose 5-phosphate <=> D-Xylulose 5-phosphate (R01529, EC 5.1.3.1). Catalysed by ribulose-phosphate 3-epimerase: rpe (IFM12276_20380).
- D-Arabinose <=> D-Ribulose (R01577, EC 5.3.1.3). Catalysed by L-fucose/D-arabinose isomerase: IFM12276_37510.

This pathway is Pentose and glucuronate interconversions - Nocardia sputorum.
KEGG pathway nspu00040
Class: Metabolism > Carbohydrate metabolism
